Coenzyme A biosynthesis in Aliirhizobium smilacinae

Class: Cofactor biosynthesis. Proteins placed by automatic annotation (unreviewed entries).

Sub-pathway: CoA from (R)-pantothenate
Step 1 of 5: pantothenate kinase (EC 2.7.1.33). Genes: coaA (FHP24_25665, A0A5C4XAV5)
  (R)-pantothenate + ATP = (R)-4'-phosphopantothenate + ADP + H(+) [RHEA:16373]
Step 3 of 5: phosphopantothenoylcysteine decarboxylase (EC 4.1.1.36); phosphopantothenate--cysteine ligase (CTP) (EC 6.3.2.5). Genes: coaBC (FHP24_09140, A0A5C4XSG2)
  N-[(R)-4-phosphopantothenoyl]-L-cysteine + H(+) = (R)-4'-phosphopantetheine + CO2 [RHEA:16793]
  (R)-4'-phosphopantothenate + L-cysteine + CTP = N-[(R)-4-phosphopantothenoyl]-L-cysteine + CMP + diphosphate + H(+) [RHEA:19397]
Step 4 of 5: pantetheine-phosphate adenylyltransferase (EC 2.7.7.3). Genes: coaD (FHP24_17995, A0A5C4XF78)
  (R)-4'-phosphopantetheine + ATP + H(+) = 3'-dephospho-CoA + diphosphate [RHEA:19801]
Step 5 of 5: dephospho-CoA kinase (EC 2.7.1.24). Genes: coaE (FHP24_25490, A0A5C4XCM9)
  3'-dephospho-CoA + ATP = ADP + CoA + H(+) [RHEA:18245]
